Vitamin B2 metabolism in Gemella morbillorum M424
Subsystem of AGORA2 Gemella morbillorum M424, a genome-scale metabolic model of Gemella morbillorum M424, version 2.01. It holds 5 reactions and 5 genes.
Reactions are grouped by the subsystem they have in other AGORA2 strains.

reaction | equation | compartment | EC | gene rule | PMID
DHPPDA: diaminohydroxyphosphoribosylaminopyrimidine deaminase | 2,5-Diamino-6-hydroxy-4-(5-phosphoribosylamino)-pyrimidine + H2O + H+ => 5-Amino-6-(5-phosphoribosylamino)uracil + Ammonium | cytoplasm | 3.5.4.26 | g.2334.peg.1206 | -
FERO: Ferroxidase | 4 Fe2+ + 4 H+ + O2 => 4 Fe3+ + 2 H2O | cytoplasm | 1.16.3.1 | g.2334.peg.138 | -
GTPDPK: GTP diphosphokinase | ATP + GTP => AMP + Guanosine 3-diphosphate 5-triphosphate + H+ | cytoplasm | 2.7.6.5 | g.2334.peg.1500 or g.2334.peg.19 | -
RBFK: Riboflavin Kinase | ATP + Riboflavin => ADP + FMN + H+ | cytoplasm | 2.7.1.26 | 562982.3.402_19_17.peg | -
FMNAT: FMN Adenylyltransferase | ATP + FMN + H+ => FAD + Diphosphate | cytoplasm | 2.7.7.2 | 562982.3.402_19_17.peg | -